A KEGG organism pathway
Organism: Eumetopias jubatus (Steller sea lion) (Eukaryotes > Animals > Mammals > Carnivora)
The steps and any description are KEGG's general ones. This genome's genes are matched to them by orthology.

Interactions and regulation (reference wiring, genes placed by orthology)
  Key: -> activation, -| inhibition, => induced expression, =| repressed expression, --- binding, -+- dissociation, ..> indirect effect, -/- lost interaction, ... state change.
  DCHS2/DCHS1 -> the complex of WWC1 + NF2 + FRMD6 (indirect effect)
  RASSF1 -> STK3
  STK3 -> LATS1/LATS2; MOB1B/MOB1A (phosphorylation)
  LATS1/LATS2 -| YAP1/WWTR1 (phosphorylation)
  RASSF6 -| STK3
  FAT4 -> the complex of WWC1 + NF2 + FRMD6 (indirect effect)
  CSNK1E -> the complex of WWC1 + NF2 + FRMD6 (indirect effect)
  WWC1 -> the complex of SAV1 + STK3 (indirect effect)
  RASSF4/RASSF2 -| STK3
  LATS1/LATS2 -| YAP1 (phosphorylation)
  LIMD1/AJUBA/WTIP -| SAV1; LATS1/LATS2
  YAP1/WWTR1 --- TEAD2 group (TEAD2, TEAD1, TEAD3, TEAD4)
  DCHS2/DCHS1 -> the complex of WWC1 + NF2 (indirect effect)
  FAT4 -> the complex of WWC1 + NF2 (indirect effect)
  CSNK1E -> the complex of WWC1 + NF2 (indirect effect)
  WWC1 -> the complex of SAV1 + STK3 (indirect effect)
  YAP1 --- TEAD2 group
  LATS1/LATS2 -| YAP1
  PAK1 -> TEAD2 group (indirect effect)

Genes
  PAK1 (114218686): serine/threonine-protein kinase PAK 1 isoform X1 [K04409; EC 2.7.11.1]
  STK3 (114216713): serine/threonine kinase 3 [K04412]
  MOB1B (114206818): MOB kinase activator 1 [K06685]
  MOB1A (114218865): MOB kinase activator 1 [K06685]
  LATS1 (114209333): serine/threonine-protein kinase LATS1 [K08791; EC 2.7.11.1]
  LATS2 (114212257): serine/threonine-protein kinase LATS2 isoform X1 [K08791; EC 2.7.11.1]
  CSNK1E (114218395): casein kinase I isoform X1 [K08960; EC 2.7.11.1]
  TEAD2 (114199524): transcriptional enhancer factor [K09448]
  TEAD1 (114219324): transcriptional enhancer factor [K09448]
  TEAD3 (114222224): transcriptional enhancer factor [K09448]
  TEAD4 (114222511): transcriptional enhancer factor [K09448]
  RASSF1 (114224999): Ras association domain-containing protein 1 [K09850]
  RASSF4 (114205226): Ras association domain-containing protein 2/4 [K09851]
  RASSF2 (114220660): Ras association domain-containing protein 2/4 [K09851]
  RASSF6 (114206860): Ras association domain-containing protein 6 [K09854]
  DCHS2 (114210132): protocadherin-16/23 [K16507]
  DCHS1 (114219394): protocadherin-16/23 [K16507]
  FAT4 (114208252): protocadherin Fat 4 [K16669]
  LIMD1 (114196397): LIM domain-containing protein 1 [K16682]
  AJUBA (114217965): LIM domain-containing protein ajuba isoform X1 [K16682]
  WTIP (114224344): Wilms tumor protein 1-interacting protein [K16682]
  NF2 (114225159): merlin [K16684]
  WWC1 (114208665): protein KIBRA [K16685]
  SAV1 (114207503): scaffold protein salvador [K16686]
  YAP1 (114211396): transcriptional coactivator YAP1 [K16687]
  WWTR1 (114209155): WW domain-containing transcription regulator protein 1 [K16820]
  FRMD6 (114208241): FERM domain-containing protein 6 [K16822]

This pathway is Hippo signaling pathway - multiple species - Eumetopias jubatus (Steller sea lion).
KEGG pathway eju04392
Class: Environmental Information Processing > Signal transduction
